Organism: Tindallia magadiensis. Proteins placed by automatic annotation (unreviewed entries).

Sub-pathway: protein N(6)-(lipoyl)lysine from octanoyl-[acyl-carrier-protein]
Step 1 of 2: lipoyl(octanoyl) transferase (EC 2.3.1.181). Genes: lipB (SAMN05192551_102357, A0A1I3CEF2)
  octanoyl-[ACP] + L-lysyl-[protein] = N(6)-octanoyl-L-lysyl-[protein] + holo-[ACP] + H(+) [RHEA:17665]
Step 2 of 2: lipoyl synthase (EC 2.8.1.8). Genes: lipA (SAMN05192551_102358, A0A1I3CET5)
  [[Fe-S] cluster scaffold protein carrying a second [4Fe-4S](2+) cluster] + N(6)-octanoyl-L-lysyl-[protein] + 2 oxidized [2Fe-2S]-[ferredoxin] + 2 S-adenosyl-L-methionine + 4 H(+) = [[Fe-S] cluster scaffold protein] + N(6)-[(R)-dihydrolipoyl]-L-lysyl-[protein] + 4 Fe(3+) + 2 hydrogen sulfide + 2 5'-deoxyadenosine + 2 L-methionine + 2 reduced [2Fe-2S]-[ferredoxin] [RHEA:16585]

Pathway: protein lipoylation via endogenous pathway (protein modification) in Tindallia magadiensis.
